One subsystem of Merdicola_faecigallinarum_corn_gapFilled_adapted (ParkinsonLab/Chicken_microbiome), a genome-scale metabolic model of Candidatus Merdicola faecigallinarum: 4 reactions and 1 gene.

- CDPcholine + 1,2-Diacyl-sn-glycerol => H+ + CMP + Lecithin in the cytosol. CDP-choline:1,2-diacyl-sn-glycerol cholinephosphotransferase (EC 2.7.8.2, 2.7.8.16), encoded by k141_113_1593_604.
- CDPcholine + 1-Alkyl-2-acetyl-sn-glycerol <=> H+ + CMP + 2-Acetyl-1-alkyl-sn-glycero-3-phosphocholine in the cytosol. CDP-choline:1-alkyl-2-acetylglycerol cholinephosphotransferase (EC 2.7.8.2, 2.7.8.16), encoded by k141_113_1593_604.
- 1,2-Diacyl-sn-glycerol + CMP-2-trimethylaminoethylphosphonate <=> H+ + CMP + Diacylglyceryl-2-trimethylaminoethylphosphonate in the cytosol. CMP-N-trimethyl-2-aminoethylphosphonate:1,2-diacylglycerol cholinephosphotransferase (EC 2.7.8.2, 2.7.8.16), encoded by k141_113_1593_604.
- CDPcholine + 1-Alkyl-2-acylglycerol <=> H+ + CMP + 1-Radyl-2-acyl-sn-glycero-3-phosphocholine in the cytosol. rxn07266 (EC 2.7.8.2, 2.7.8.16), encoded by k141_113_1593_604.

Subsystem: choline biosynthesis III